NAD(+) biosynthesis in Allomesorhizobium camelthorni

Class: Cofactor biosynthesis. Proteins placed by automatic annotation (unreviewed entries).

Sub-pathway: iminoaspartate from L-aspartate (oxidase route)
Step 1 of 1: L-aspartate oxidase (EC 1.4.3.16). Genes: G6N73_17670 (A0A6G4WF49), G6N73_32270 (A0A6G4WM24)
  L-aspartate + O2 = iminosuccinate + H2O2 [RHEA:25876]

Sub-pathway: nicotinate D-ribonucleotide from nicotinate
Step 1 of 1: nicotinate phosphoribosyltransferase (EC 6.3.4.21). Genes: pncB (G6N73_09775, A0A6G4WB54)
  5-phospho-alpha-D-ribose 1-diphosphate + nicotinate + ATP + H2O = nicotinate beta-D-ribonucleotide + ADP + phosphate + diphosphate [RHEA:36163]

Sub-pathway: quinolinate from L-kynurenine
Step 2 of 3: kynureninase (EC 3.7.1.3). Genes: kynU (G6N73_19280, A0A6G4WEP7)
  L-kynurenine + H2O = anthranilate + L-alanine + H(+) [RHEA:16813]
  3-hydroxy-L-kynurenine + H2O = 3-hydroxyanthranilate + L-alanine + H(+) [RHEA:25143]

Sub-pathway: quinolinate from iminoaspartate
Step 1 of 1: quinolinate synthase (EC 2.5.1.72). Genes: nadA (G6N73_17675, A0A6G4WEE7), nadA (G6N73_32265, A0A6G4WMQ3)
  iminosuccinate + dihydroxyacetone phosphate = quinolinate + phosphate + 2 H2O + H(+) [RHEA:25888]

Sub-pathway: nicotinate D-ribonucleotide from quinolinate
Step 1 of 1: nicotinate-nucleotide diphosphorylase (carboxylating) (EC 2.4.2.19). Genes: G6N73_17665 (A0A6G4WFU7), G6N73_32275 (A0A6G4WNH0)
  nicotinate beta-D-ribonucleotide + CO2 + diphosphate = quinolinate + 5-phospho-alpha-D-ribose 1-diphosphate + 2 H(+) [RHEA:12733]

Sub-pathway: deamido-NAD(+) from nicotinate D-ribonucleotide
Step 1 of 1: nicotinate-nucleotide adenylyltransferase (EC 2.7.7.18). Genes: nadD (G6N73_01040, A0A6G4W4U7)
  nicotinate beta-D-ribonucleotide + ATP + H(+) = deamido-NAD(+) + diphosphate [RHEA:22860]

Sub-pathway: NAD(+) from deamido-NAD(+) (L-Gln route)
Step 1 of 1: NAD(+) synthase (glutamine-hydrolyzing) (EC 6.3.5.1). Genes: nadE (G6N73_29855, A0A6G4WKA0)
  deamido-NAD(+) + L-glutamine + ATP + H2O = L-glutamate + AMP + diphosphate + NAD(+) + H(+) [RHEA:24384]
